Heme biosynthesis in Leptospira biflexa strain Patoc 1 Ames

Genome GCF_000017605.1 (Spirochaetota); 10 of 14 orthologous groups present.

- GlnS, Glutamyl-tRNA synthetase (COG0008; EC 6.1.1.17): LBF_RS03340 (WP_012387696.1, 517 aa)
  tRNA(Glu) + L-glutamate + ATP = L-glutamyl-tRNA(Glu) + AMP + diphosphate
- HemA, Glutamyl-tRNA reductase (COG0373; EC 1.2.1.70): LBF_RS05750 (WP_012388168.1, 290 aa)
  (S)-4-amino-5-oxopentanoate + tRNA(Glu) + NADP(+) = L-glutamyl-tRNA(Glu) + NADPH + H(+)
- HemL, Glutamate-1-semialdehyde aminotransferase (COG0001; EC 5.4.3.8): LBF_RS03670 (WP_012387761.1, 488 aa), LBF_RS05735 (WP_012388165.1, 425 aa), LBF_RS10045 (WP_012389005.1, 675 aa)
  (S)-4-amino-5-oxopentanoate = 5-aminolevulinate
- HemB, Delta-aminolevulinic acid dehydratase (porphobilinogen synthase) (COG0113; EC 4.2.1.24): LBF_RS05740 (WP_012388166.1, 317 aa)
  2 5-aminolevulinate = porphobilinogen + 2 H2O + H(+)
- HemC, Porphobilinogen deaminase (COG0181; EC 2.5.1.61): LBF_RS05745 (WP_012388167.1, 511 aa)
  4 porphobilinogen + H2O = hydroxymethylbilane + 4 NH4(+)
- HemE, Uroporphyrinogen-III decarboxylase (COG0407; EC 4.1.1.37): LBF_RS05730 (WP_012388164.1, 347 aa)
  uroporphyrinogen III + 4 H(+) = coproporphyrinogen III + 4 CO2
- HemN, Coproporphyrinogen III oxidase, SAM-dependent (COG0635; EC 1.3.98.3): LBF_RS05725 (WP_012388163.1, 446 aa), LBF_RS11425 (WP_012476337.1, 390 aa)
  coproporphyrinogen III + 2 S-adenosyl-L-methionine = protoporphyrinogen IX + 2 5'-deoxyadenosine + 2 L-methionine + 2 CO2
- HemY, Protoporphyrinogen IX oxidase (COG1232; EC 1.3.3.4): LBF_RS05720 (WP_012388162.1, 403 aa)
  protoporphyrinogen IX + 3 O2 = protoporphyrin IX + 3 H2O2
- HemH, Protoheme ferro-lyase (ferrochelatase) (COG0276; EC 4.99.1.1): LBF_RS05715 (WP_012388161.1, 362 aa)
- CysG2, Siroheme synthase (precorrin-2 oxidase/ferrochelatase domain) (COG1648; EC 1.3.1.76): LBF_RS05780 (WP_012388175.1, 197 aa)
  precorrin-2 + NAD(+) = sirohydrochlorin + NADH + 2 H(+)
Not found in this genome: HemD (COG1587), HemF (COG0408), FldA (COG0716), HemJ (COG1981)
